Citrulline biosynthesis

Organism: Triticum turgidum
Source: Plant Reactome R-TTU-1119495; GO: L-citrulline biosynthetic process (GO:0019240)

Inferred computationally, by protein orthology, from the curated rice pathway; names of forms and residue numbers follow that pathway's proteins.

Part of: Amino acid biosynthesis

Steps, following the curated links (steps without a link are placed after those that make their inputs):

Step 1. Glutaminase
Inputs: L-Gln + H2O
Outputs: L-Glu + NH3
Location: cytosol
Enzyme or catalyst: glutaminase, glutaminase activity (EC 3.5.1.2)
Where:
  L-Gln = L-glutamine zwitterion
  L-Glu = L-glutamate(1-)
  glutaminase = any of Homologues of LOC_Os02g47850, Homologues of LOC_Os06g15420
  Homologues of LOC_Os02g47850 = any of TRITD5Av1G116540, TRITD5Bv1G096420
  Homologues of LOC_Os06g15420 = any of TRITD1Av1G222870, TRITD1Av1G215640, TRITD1Bv1G220260, TRITD1Bv1G207110
Leads to: step 2

Step 2. glutamate 5-kinase
Inputs: L-Glu + ATP
Outputs: L-glutamate-5-phosphate + ADP
Location: cytosol
Enzyme or catalyst: Homologues of Glutamate 5-kinase/Glutamate-5-semialdehyde dehydrogenase (LOC_OS05G38150), glutamate 5-kinase activity (EC 2.7.2.11)
Where:
  L-glutamate-5-phosphate = L-gamma-glutamyl phosphate
  Homologues of Glutamate 5-kinase/Glutamate-5-semialdehyde dehydrogenase (LOC_OS05G38150) = any of TRITD1Bv1G160830, TRITD1Av1G174960
Leads to: step 3

Step 3. glutamate-5-semialdehyde dehydrogenase
Inputs: L-glutamate-5-phosphate + NADPH + H+
Outputs: L-Glu5S + Pi + NADP+
Location: cytosol
Enzyme or catalyst: Homologues of Glutamate 5-kinase/Glutamate-5-semialdehyde dehydrogenase (LOC_OS05G38150), glutamate-5-semialdehyde dehydrogenase (NADP+) activity (EC 1.2.1.41)
Where:
  L-Glu5S = L-glutamic 5-semialdehyde zwitterion
Leads to: step 5
Leads on, in another pathway, to: ornithine aminotransferase (in Proline biosynthesis V (from arginine))

Step 4. arginase
Inputs: L-Arg + H2O
Outputs: L-Orn + Urea
Location: cytosol
Enzyme or catalyst: Homologues of arginase (LOC_Os04g01590), arginase activity (EC 3.5.3.1)
Where:
  L-Arg = L-argininium(1+)
  L-Orn = L-ornithinium(1+)
  Homologues of arginase (LOC_Os04g01590) = any of TRITD2Av1G008130, TRITD2Bv1G011270
Leads to: step 5, step 6
Leads on, in another pathway, to: ornithine carbamoyltransferase (in Proline biosynthesis V (from arginine)); ornithine aminotransferase (in Proline biosynthesis V (from arginine)); Conversion of L-Ornithine to L-citrulline (in Arginine biosynthesis)

Step 5. ornithine aminotransferase (L-glutamate-5-semialdehyde to L-ornithine)
Inputs: L-Glu + L-Glu5S
Outputs: L-Orn + 2OG
Location: cytosol
Where:
  2OG = 2-oxoglutarate(2-)
Follows, from another pathway: ornithine carbamoyltransferase (in Proline biosynthesis V (from arginine))

Step 6. ornithine carbamoyltransferase (L-ornithine to L-citrulline)
Inputs: L-Orn + CAP
Outputs: L-Cit + Pi
Location: cytosol
Where:
  CAP = carbamoyl phosphate(2-)
  L-Cit = L-citrulline zwitterion
Follows, from another pathway: Synthesis of L-Ornithine catalyzed by acetyltransferase (in Arginine biosynthesis); Synthesis of L-Ornithine catalyzed by deacetylase (in Arginine biosynthesis); ornithine aminotransferase (in Proline biosynthesis V (from arginine))

Step 7. Proline dehydrogenase
Inputs: FAD + L-Pro
Outputs: FADH2 + 1PYR-5COOH
Location: mitochondrial matrix
Enzyme or catalyst: Homologues of Proline dehydrogenase, proline dehydrogenase activity (EC 1.5.5.2)
Where:
  L-Pro = L-proline zwitterion
  1PYR-5COOH = (S)-1-pyrroline-5-carboxylate
  Homologues of Proline dehydrogenase = any of TRITD1Av1G135190, TRITD1Bv1G129290
Leads on, in another pathway, to: 1-pyrroline-5-carboxylate dehydrogenase (in Proline degradation)

Members (12): TRITD1Av1G135190, TRITD1Av1G174960, TRITD1Av1G215640, TRITD1Av1G222870, TRITD1Bv1G129290, TRITD1Bv1G160830, TRITD1Bv1G207110, TRITD1Bv1G220260, TRITD2Av1G008130, TRITD2Bv1G011270, TRITD5Av1G116540, TRITD5Bv1G096420